Organism: Sphingobium fontiphilum. Proteins placed by automatic annotation (unreviewed entries).

Sub-pathway: thiamine phosphate from 4-amino-2-methyl-5-diphosphomethylpyrimidine and 4-methyl-5-(2-phosphoethyl)-thiazole
Step 1 of 1: thiamine phosphate synthase (EC 2.5.1.3). Genes: thiE (GGR44_001373, A0A7W6DED2)
  2-[(2R,5Z)-2-carboxy-4-methylthiazol-5(2H)-ylidene]ethyl phosphate + 4-amino-2-methyl-5-(diphosphooxymethyl)pyrimidine + 2 H(+) = thiamine phosphate + CO2 + diphosphate [RHEA:47844]
  4-methyl-5-(2-phosphooxyethyl)-thiazole + 4-amino-2-methyl-5-(diphosphooxymethyl)pyrimidine + H(+) = thiamine phosphate + diphosphate [RHEA:22328]
  2-(2-carboxy-4-methylthiazol-5-yl)ethyl phosphate + 4-amino-2-methyl-5-(diphosphooxymethyl)pyrimidine + 2 H(+) = thiamine phosphate + CO2 + diphosphate [RHEA:47848]

Sub-pathway: thiamine diphosphate from thiamine phosphate
Step 1 of 1: thiamine-phosphate kinase (EC 2.7.4.16). Genes: thiL (GGR44_002193, A0A7W6DKX0)
  thiamine phosphate + ATP = thiamine diphosphate + ADP [RHEA:15913]

Not placed at a step:
Member: phosphomethylpyrimidine synthase (EC 4.1.99.17). Genes: thiC (GGR44_002015, A0A7W6GPA3)
  5-amino-1-(5-phospho-beta-D-ribosyl)imidazole + S-adenosyl-L-methionine = 4-amino-2-methyl-5-(phosphooxymethyl)pyrimidine + CO + 5'-deoxyadenosine + formate + L-methionine + 3 H(+) [RHEA:24840]
Member: thiazole synthase (EC 2.8.1.10). Genes: thiG (GGR44_001272, A0A7W6DE79)
  [ThiS sulfur-carrier protein]-C-terminal-Gly-aminoethanethioate + 2-iminoacetate + 1-deoxy-D-xylulose 5-phosphate = [ThiS sulfur-carrier protein]-C-terminal Gly-Gly + 2-[(2R,5Z)-2-carboxy-4-methylthiazol-5(2H)-ylidene]ethyl phosphate + 2 H2O + H(+) [RHEA:26297]
Other members. Genes: GGR44_000955 (A0A7W6DDQ3)

Pathway: thiamine diphosphate biosynthesis (cofactor biosynthesis) in Sphingobium fontiphilum.
